RPS24: predicted functional interactions
Reactome functional interaction network. Organism: Homo sapiens.

- RPS24 has a predicted functional interaction (classifier score) with AATF (0.89), BOP1 (0.89), BRIX1 (0.88), DDX21 (0.88), DIMT1 (0.89), DKC1 (0.96), DNTTIP2 (0.89), DRG1 (0.89), EBNA1BP2 (0.93), EIF1 (0.93), EIF2A (0.89), EIF2D (0.89), EIF2S3B (0.89), EIF3CL (0.93), EIF5A (0.96), EIF5AL1 (0.88), EXOSC10 (0.93), LAS1L (0.89), LYAR (0.91), NAT10 (0.93), NGDN (0.89), NOL9 (0.89), NOLC1 (0.88), NOP2 (0.89), NOP53 (0.90), NPM1 (0.93), PES1 (0.93), RACK1 (0.99), RPL10L (0.99), RPL22L1 (0.92), RPL26L1 (1.00), RPL36AL (0.99), RPL39L (0.96), RPL3L (0.94), RPLP0P6 (0.98), RPS10P5 (0.95), RPS26P11 (0.93), RPS4Y2 (0.96), RRP15 (0.89), RRP8 (0.89), SERBP1 (0.92), TRMT112 (0.89), ZC3H15 (0.89).